trans-zeatin biosynthesis

Organism: Zea mays Ki11
Source: MaizeGDB_E2P2_Ki11 E2P2 pathway table (computationally predicted pathway/genome database)

Steps:
1. H+ + prenyl diphosphate + ATP => N6-(Δ2-isopentenyl)-adenosine 5'-triphosphate + diphosphate (EC 2.5.1.112; RXN-4303)
   enzyme: adenylate dimethylallyltransferase (ADP/ATP-dependent), encoded by Zm00030ab156350, Zm00030ab295980, Zm00030ab363120
2. N6-(Δ2-isopentenyl)-adenosine 5'-triphosphate + dioxygen + a reduced [NADPH-hemoprotein reductase] => trans-zeatin riboside triphosphate + an oxidized [NADPH-hemoprotein reductase] + H2O (EC 1.14.14; RXN-4304)
   no enzyme is linked to this step in the database
3. trans-zeatin riboside triphosphate + H2O => 2 H+ + trans-zeatin riboside diphosphate + phosphate (RXN-4310)
   no enzyme is linked to this step in the database
4. prenyl diphosphate + ADP => N6-(Δ2-isopentenyl)-adenosine 5'-diphosphate + diphosphate (EC 2.5.1.112; RXN-4305)
   no enzyme is linked to this step in the database
5. N6-(Δ2-isopentenyl)-adenosine 5'-diphosphate + dioxygen + a reduced [NADPH-hemoprotein reductase] => trans-zeatin riboside diphosphate + an oxidized [NADPH-hemoprotein reductase] + H2O (EC 1.14.14; RXN-4306)
   no enzyme is linked to this step in the database
6. trans-zeatin riboside diphosphate + H2O => H+ + trans-zeatin riboside monophosphate + phosphate (RXN-4312)
   no enzyme is linked to this step in the database
   follows step 3
7. prenyl diphosphate + AMP => N6-(Δ2-isopentenyl)-adenosine 5'-monophosphate + diphosphate (EC 2.5.1.27; RXN-4307)
   enzyme: adenylate dimethylallyltransferase (AMP-dependent), encoded by Zm00030ab061870, Zm00030ab084130, Zm00030ab095260, Zm00030ab132020, Zm00030ab156350, Zm00030ab213560, Zm00030ab295980, Zm00030ab304250, Zm00030ab363120
8. N6-(Δ2-isopentenyl)-adenosine 5'-monophosphate + dioxygen + a reduced [NADPH-hemoprotein reductase] => trans-zeatin riboside monophosphate + an oxidized [NADPH-hemoprotein reductase] + H2O (EC 1.14.14; RXN-4308)
   no enzyme is linked to this step in the database
9. trans-zeatin riboside monophosphate + H2O => trans-zeatin + D-ribofuranose 5-phosphate (RXN-4314)
   no enzyme is linked to this step in the database
   follows step 6
10. N6-(Δ2-isopentenyl)-adenosine 5'-monophosphate + H2O => D-ribofuranose 5-phosphate + N6-dimethylallyladenine (EC 3.2.2; RXN-4313)
   no enzyme is linked to this step in the database
   follows step 7
11. N6-dimethylallyladenine + H2O + an oxidized electron carrier => trans-zeatin + a reduced two electron carrier (RXN-4317)
   no enzyme is linked to this step in the database

Genes (9): Zm00030ab156350, Zm00030ab295980, Zm00030ab363120, Zm00030ab061870, Zm00030ab084130, Zm00030ab095260, Zm00030ab132020, Zm00030ab213560, Zm00030ab304250

Identifier: PWY-2681
Synonyms: trans-cytokinin biosynthesis; AMP-dependent cytokinin biosynthesis
Pathway class: Cytokinin Biosynthesis
Evidence in the reference record: computational

Summary (from the reference record of this pathway):
General Background Cytokinins play important physiological roles in plants, from promotion of cell division, to release of lateral buds from apical dominance or delay of senescence. Although their biological activity, signal transduction and metabolism have long been studied, much remains to be uncovered of their genetics and biosynthesis [PMID 11337393]. The natural cytokinins are adenine derivatives and can be classified by the configuration of their N6-side chain as either isoprenoid or aromatic cytokinins. The most prevalent cytokinins by far are those with an unsaturated isoprenoid side chain, and in particular those with a trans-hydroxylated N6-side chain, such as trans-zeatin and its derivatives. In terms of biological activity, it would seem that, at least in the plant Arabidopsis thaliana, two cytokinin species: trans-zeatin (tZ) and N6-dimethylallyladenine (iP), are considered to be active forms. By contrast, cis-zeatin (cZ) exhibits only low or no activity in this plant. It has been suggested that cis-zeatin might contribute to the synthesis of trans-zeatin through interconversion by a zeatin cis-trans-isomerase [PMID 12231873]. The biosynthesis of cis-zeatin is described in cis-zeatin biosynthesis. Multiple routes have been proposed for the biosynthesis of trans-zeatin. One pathway is described here. A second, tRNA pathway has been proposed based on the discovery that some tRNA molecules contain an isopentenyl adenosine (iPA) residue at the site adjacent to the anticodon [PMID 402938]. The modification is catalyzed by an enzyme that has been identified in various organisms including Escherichia coli [PMID 4346747], Saccharomyces cerevisiae [PMID 4311031], Lactobacillus acidophilus [PMID 809333], Homo sapiens [PMID 11111046] and Zea mays [PMID 342386]. About This Pathway The pathway thought to produce the majority of de novo cytokinins utilizes dimethylallyl diphosphate and AMP, ADP or ATP as substrates, and proceeds via the intermediate N6-(Δ2-isopentenyl)-adenosine 5'-monophosphate. The isopentenyl group of dimethylallyl diphosphate is transferred to the N6 of AMP, ADP or ATP, resulting in the production of N6-(Δ2-isopentenyl)-adenosine 5'-monophosphate, N6-(Δ2-isopentenyl)-adenosine 5'-diphosphate and N6-(Δ2-isopentenyl)-adenosine 5'-triphosphate, respectively. These reactions are catalyzed by a single enzyme, adenylate isopentenyltransferase. In Arabidopsis thaliana seven IPT genes have been identified [PMID 11313355, 11479373, 12734720]. It has been shown that an enzyme encoded by the LOG gene removes the phosphoribosyl group from N6-(Δ2-isopentenyl)-adenosine 5'-monophosphate, producing N6-dimethylallyladenine, which can be converted to the active trans-zeatin by a single hydroxylation reaction [PMID 17287810]. In addition, another hydroxylase in known to act on N6-(Δ2-isopentenyl)-adenosine 5'-monophosphate, N6-(Δ2-isopentenyl)-adenosine 5'-diphosphate and N6-(Δ2-isopentenyl)-adenosine 5'-triphosphate, converting them to trans-zeatin ribosides [PMID 15280363]. Following the removal of the phosphate groups from the di- and tri-phosphate forms, the product, trans-zeatin riboside monophosphate, is converted to the active form by the LOG-encoded phosphoribohydrolase [PMID 17287810]. Two possible sources exist for the prenyl group: the mevalonate pathway (MVA) and the methylerythritol phosphate pathway (MEP). In Arabidopsis thaliana, the plastidic MEP pathway is at the origin of the trans-zeatin species, whereas the cis-zeatin derivatives use the cytosolic MVA pathway [PMID 14726522].
